Organism: Vibrio superstes NBRC 103154. Proteins placed by automatic annotation (unreviewed entries).

Sub-pathway: GMP from XMP (L-Gln route)
Step 1 of 1: GMP synthase (glutamine-hydrolyzing) (EC 6.3.5.2). Genes: guaA (VSU01S_10410, A0A511QPE9)
  XMP + L-glutamine + ATP + H2O = GMP + L-glutamate + AMP + diphosphate + 2 H(+) [RHEA:11680]

Pathway: GMP biosynthesis (purine metabolism) in Vibrio superstes NBRC 103154.
